MapMan bin: Protein homeostasis > proteolysis > threonine-type peptidase activities > T3-class gamma-glutamyl transpeptidase (GGT)
Species: Populus trichocarpa
Database: MapMan bin assignment (PLAZA 5.0)
Identifier: 19.4.4.1
Parent bin: Protein homeostasis > proteolysis > threonine-type peptidase activities

Genes assigned to this bin (3):
- LOC18107664 (glutathione hydrolase 3)
- LOC7467706 (glutathione hydrolase 1)
- LOC7477120 (glutathione hydrolase 1)
